Polo-like kinase mediated events

Organism: Drosophila melanogaster
Source: Reactome R-DME-156711; GO: regulation of cell cycle (GO:0051726)

Inferred computationally, by protein orthology, from the curated human pathway; names of forms and residue numbers follow that pathway's proteins.

Part of: G2/M Transition

Evidence (PubMed): 19160488, 15070733, 15692562, 22391450, 23109430, 15654331

Steps (the source gives no order):

Reaction 1: Inactivation of Myt1 kinase
Inputs: PKMYT1 + ATP
Outputs: ADP + p-PKMYT1 (Myt1)
Takes place in: nucleoplasm
Enzyme or catalyst: p-T210-PLK1 (polo), protein serine/threonine kinase activity (EC 2.7.11.-)
Where:
  p-PKMYT1 (Myt1): with phosphorylated residue
  p-T210-PLK1 (polo): with O-phospho-L-threonine at 210
Evidence (PubMed): 12738781, 15692562
Follows, from another pathway: Cytosolic PLK1 translocates to the nucleus (in Regulation of PLK1 Activity at G2/M Transition)
Leads on, in another pathway, to: Dephosphorylation of cytoplasmic Cyclin B1/B2:phospho-Cdc2 (Thr 14, Tyr 15) complexes by CDC25B (in Cyclin A/B1/B2 associated events during G2/M transition)

Reaction 2: Activation of Cdc25C
Inputs: Homologues of CDC25C + ATP
Outputs: ADP + Homologues of p-S198-CDC25C
Takes place in: cytosol
Enzyme or catalyst: p-T210-PLK1 (polo), protein serine/threonine kinase activity (EC 2.7.11.-)
Where:
  Homologues of CDC25C = any of stg(1-473), twe(1-473)
  Homologues of p-S198-CDC25C = any of phospho-stg(1-473) {O-phospho-L-serine at 198}, phospho-twe(1-473) {O-phospho-L-serine at 198}
Evidence (PubMed): 11897663, 8703070, 11408585
Leads on, in another pathway, to: Translocation of active Cdc25C to the nucleus (in Cyclin A/B1/B2 associated events during G2/M transition); Translocation of Cdc25 to the nucleus (in Cyclin A/B1/B2 associated events during G2/M transition)

Reaction 3: Inactivation of Wee1 kinase
Inputs: WEE1 + ATP
Outputs: ADP + p-S53-WEE1 (Wee1)
Takes place in: nucleoplasm
Enzyme or catalyst: p-T210-PLK1 (polo), protein serine/threonine kinase activity (EC 2.7.11.-)
Where:
  p-S53-WEE1 (Wee1): with O-phospho-L-serine at 53
Evidence (PubMed): 15070733, 15037762, 8515817, 7681363
Follows, from another pathway: Cytosolic PLK1 translocates to the nucleus (in Regulation of PLK1 Activity at G2/M Transition)
Leads on, in another pathway, to: Dephosphorylation of nuclear Cyclin B1:phospho-Cdc2 (Thr 14, Tyr15) complexes by Cdc25 phosphatases (in Cyclin A/B1/B2 associated events during G2/M transition)

Participating genes (5): Myt1, Wee1, polo, stg, twe